A KEGG organism pathway
Organism: Spirosoma endbachense (Prokaryotes > Bacteria > Bacteroidota > Spirosoma)
The steps and any description are KEGG's general ones. This genome's genes are matched to them by orthology.

## Reaction sequence 1
Step 1: 5-Phospho-alpha-D-ribose 1-diphosphate <=> 1-(5-Phospho-D-ribosyl)-ATP. 1-(5-Phospho-D-ribosyl)-ATP + Diphosphate <=> ATP + 5-Phospho-alpha-D-ribose 1-diphosphate (R01071, EC 2.4.2.17). Catalysed by ATP phosphoribosyltransferase: GJR95_08135.
Step 2: 1-(5-Phospho-D-ribosyl)-ATP => Phosphoribosyl-AMP. 1-(5-Phospho-D-ribosyl)-ATP + H2O <=> Phosphoribosyl-AMP + Diphosphate (R04035, EC 3.6.1.31). Catalysed by phosphoribosyl-AMP cyclohydrolase / phosphoribosyl-ATP pyrophosphohydrolase: GJR95_10625.
Step 3: Phosphoribosyl-AMP => 5-(5-Phospho-D-ribosylaminoformimino)-1-(5-phosphoribosyl)-imidazole-4-carboxamide. Phosphoribosyl-AMP + H2O <=> 5-(5-Phospho-D-ribosylaminoformimino)-1-(5-phosphoribosyl)-imidazole-4-carboxamide (R04037, EC 3.5.4.19). Catalysed by phosphoribosyl-AMP cyclohydrolase / phosphoribosyl-ATP pyrophosphohydrolase: GJR95_10625.
Step 4: 5-(5-Phospho-D-ribosylaminoformimino)-1-(5-phosphoribosyl)-imidazole-4-carboxamide <=> N-(5'-Phospho-D-1'-ribulosylformimino)-5-amino-1-(5''-phospho-D-ribosyl)-4-imidazolecarboxamide (R04640, EC 5.3.1.16). Catalysed by phosphoribosylformimino-5-aminoimidazole carboxamide ribotide isomerase: hisA (GJR95_30045).
Step 5: N-(5'-Phospho-D-1'-ribulosylformimino)-5-amino-1-(5''-phospho-D-ribosyl)-4-imidazolecarboxamide => D-erythro-1-(Imidazol-4-yl)glycerol 3-phosphate. N-(5'-Phospho-D-1'-ribulosylformimino)-5-amino-1-(5''-phospho-D-ribosyl)-4-imidazolecarboxamide + L-Glutamine <=> D-erythro-1-(Imidazol-4-yl)glycerol 3-phosphate + 1-(5'-Phosphoribosyl)-5-amino-4-imidazolecarboxamide + L-Glutamate (R04558, EC 4.3.2.10). Catalysed by imidazole glycerol-phosphate synthase subunit HisF: hisF (GJR95_09640), hisF (GJR95_30030); imidazole glycerol-phosphate synthase subunit HisH: hisH (GJR95_09645), hisH (GJR95_30050).
Step 6: D-erythro-1-(Imidazol-4-yl)glycerol 3-phosphate => 3-(Imidazol-4-yl)-2-oxopropyl phosphate. D-erythro-1-(Imidazol-4-yl)glycerol 3-phosphate <=> 3-(Imidazol-4-yl)-2-oxopropyl phosphate + H2O (R03457, EC 4.2.1.19). Catalysed by imidazoleglycerol-phosphate dehydratase / histidinol-phosphatase: hisB (GJR95_19605).
Step 7: 3-(Imidazol-4-yl)-2-oxopropyl phosphate <=> L-Histidinol phosphate. L-Histidinol phosphate + 2-Oxoglutarate <=> 3-(Imidazol-4-yl)-2-oxopropyl phosphate + L-Glutamate (R03243, EC 2.6.1.9). Catalysed by histidinol-phosphate aminotransferase: GJR95_04225, hisC (GJR95_08160), GJR95_19390.
Step 8: L-Histidinol phosphate => L-Histidinol. L-Histidinol phosphate + H2O <=> L-Histidinol + Orthophosphate (R03013, EC 3.1.3.15). Catalysed by imidazoleglycerol-phosphate dehydratase / histidinol-phosphatase: hisB.
Step 9: L-Histidinol => L-Histidinal. L-Histidinol + NAD+ <=> L-Histidinal + NADH + H+ (R03012, EC 1.1.1.23). Catalysed by histidinol dehydrogenase: hisD (GJR95_08140).
Step 10: L-Histidinal => L-Histidine. L-Histidinal + H2O + NAD+ <=> L-Histidine + NADH + H+ (R01163, EC 1.1.1.23). Catalysed by histidinol dehydrogenase: hisD.

## Further reactions
  L-Histidine => Hercynine. L-Histidine + 3 S-Adenosyl-L-methionine + H+ <=> Hercynine + 3 S-Adenosyl-L-homocysteine (R01169, EC 2.1.1.44). Catalysed by L-histidine Nalpha-methyltransferase: egtD (GJR95_29730).
  Imidazole-4-acetaldehyde => Imidazole-4-acetate. Imidazole-4-acetaldehyde + NAD+ + H2O <=> Imidazole-4-acetate + NADH + H+ (R04065, EC 1.2.1.3). Catalysed by aldehyde dehydrogenase (NAD+): GJR95_06730, GJR95_12265.
  N-Methylhistamine => Methylimidazole acetaldehyde. N-Methylhistamine + H2O + Oxygen <=> Methylimidazole acetaldehyde + Ammonia + Hydrogen peroxide (R04674, EC 1.4.3.4). Catalysed by monoamine oxidase: GJR95_04220.

Name of this pathway: Histidine metabolism - Spirosoma endbachense
KEGG pathway senf00340
Class: Metabolism > Amino acid metabolism

## Modules complete in this genome
  Histidine biosynthesis, PRPP => histidine (M00026)
